Organism: Chlamydomonas reinhardtii
Source: MapMan bin assignment (PLAZA 5.0)

Genes assigned to this bin (2):
- CHLRE_06g306650v5 (uncharacterized protein)
- CHLRE_12g552001v5 (uncharacterized protein)

MapMan bin: Protein homeostasis > proteolysis > metallopeptidase activities > M48 families > zinc metalloprotease (OMA1)
Identifier: 19.4.5.5.3
Parent bin: Protein homeostasis > proteolysis > metallopeptidase activities > M48 families
